Malonyl-CoA biosynthesis in Lactovum miscens

Class: Lipid metabolism. Proteins placed by automatic annotation (unreviewed entries).

Sub-pathway: malonyl-CoA from acetyl-CoA
Step 1 of 1: biotin carboxylase (EC 6.3.4.14). Genes: HNQ37_000040 (A0A841C6E0)
  N(6)-biotinyl-L-lysyl-[protein] + hydrogencarbonate + ATP = N(6)-carboxybiotinyl-L-lysyl-[protein] + ADP + phosphate + H(+) [RHEA:13501]
Step 1 of 1: acetyl-CoA carboxytransferase (EC 2.1.3.15). Genes: accD (HNQ37_000039, A0A841C6J8), HNQ37_000038 (A0A841C7E9)
  N(6)-carboxybiotinyl-L-lysyl-[protein] + acetyl-CoA = N(6)-biotinyl-L-lysyl-[protein] + malonyl-CoA [RHEA:54728]
